Glycerol degradation via glycerol kinase pathway in Pseudomonas taeanensis MS-3

Class: Polyol metabolism. Proteins placed by automatic annotation (unreviewed entries).

Sub-pathway: sn-glycerol 3-phosphate from glycerol
Step 1 of 1: glycerol kinase (EC 2.7.1.30). Genes: glpK (TMS3_0114675, A0A0A1YID4)
  glycerol + ATP = sn-glycerol 3-phosphate + ADP + H(+) [RHEA:21644]
